UDP-alpha-D-glucuronate biosynthesis in Candidatus Uabimicrobium amorphum

Class: Nucleotide-sugar biosynthesis. Proteins placed by automatic annotation (unreviewed entries).

Sub-pathway: UDP-alpha-D-glucuronate from UDP-alpha-D-glucose
Step 1 of 1: UDP-glucose 6-dehydrogenase (EC 1.1.1.22). Genes: UABAM_03291 (A0A5S9IPT7)
  UDP-alpha-D-glucose + 2 NAD(+) + H2O = UDP-alpha-D-glucuronate + 2 NADH + 3 H(+) [RHEA:23596]
